Tricarboxylic acid cycle in Companilactobacillus paralimentarius DSM 13238 = JCM 10415

Class: Carbohydrate metabolism. Proteins placed by automatic annotation (unreviewed entries).

Sub-pathway: (S)-malate from fumarate
Step 1 of 1: fumarate hydratase (EC 4.2.1.2). Genes: fumC (FD33_GL000856, A0A0R1PLD6)
  (S)-malate = fumarate + H2O [RHEA:12460]
